# Protein translocation > chloroplast > inner envelope TIC translocation system > AAA-ATPase motor complex

Organism: Petunia axillaris
Source: MapMan bin assignment (PLAZA 5.0)

Protein translocation > chloroplast > inner envelope TIC translocation system > AAA-ATPase motor complex > FtsH12-FtsHi subcomplex (4):
Peaxi162Scf00006g01615 Peaxi162Scf00034g00312 Peaxi162Scf00066g01518 Peaxi162Scf00479g00438

Protein translocation > chloroplast > inner envelope TIC translocation system > AAA-ATPase motor complex > regulatory component YCF2 (11):
Peaxi162Scf00211g00218 Peaxi162Scf00299g00612 Peaxi162Scf00147g00312 Peaxi162Scf00000g07210 Peaxi162Scf00060g00008 Peaxi162Scf00163g00089 Peaxi162Scf00040g00123 Peaxi162Scf00913g00110 Peaxi162Scf00058g00822 Peaxi162Scf00147g00038 Peaxi162Scf00603g00013

Protein translocation > chloroplast > inner envelope TIC translocation system > AAA-ATPase motor complex > malate dehydrogenase component (1):
Peaxi162Scf00274g00052

Identifier: 23.1.3.4
Parent bin: Protein translocation > chloroplast > inner envelope TIC translocation system
Child terms with annotated genes: Protein translocation > chloroplast > inner envelope TIC translocation system > AAA-ATPase motor complex > FtsH12-FtsHi subcomplex (4); Protein translocation > chloroplast > inner envelope TIC translocation system > AAA-ATPase motor complex > regulatory component YCF2 (11); Protein translocation > chloroplast > inner envelope TIC translocation system > AAA-ATPase motor complex > malate dehydrogenase component (1)
